Organism: Mesorhizobium loti. Proteins placed by automatic annotation (unreviewed entries).

Sub-pathway: IMP from 5-formamido-1-(5-phospho-D-ribosyl)imidazole-4-carboxamide
Step 1 of 1: IMP cyclohydrolase (EC 3.5.4.10); phosphoribosylaminoimidazolecarboxamide formyltransferase (EC 2.1.2.3). Genes: purH (C8D77_103352, A0A8E2WD06)
  IMP + H2O = 5-formamido-1-(5-phospho-D-ribosyl)imidazole-4-carboxamide [RHEA:18445]
  (6R)-10-formyltetrahydrofolate + 5-amino-1-(5-phospho-beta-D-ribosyl)imidazole-4-carboxamide = 5-formamido-1-(5-phospho-D-ribosyl)imidazole-4-carboxamide + (6S)-5,6,7,8-tetrahydrofolate [RHEA:22192]

Sub-pathway: N(1)-(5-phospho-D-ribosyl)glycinamide from 5-phospho-alpha-D-ribose 1-diphosphate
Step 1 of 2: amidophosphoribosyltransferase (EC 2.4.2.14). Genes: purF (AU467_18235, A0A101KU99), purF (C8D77_102728, A0A8E2WHK1)
  5-phospho-beta-D-ribosylamine + L-glutamate + diphosphate = 5-phospho-alpha-D-ribose 1-diphosphate + L-glutamine + H2O [RHEA:14905]
Step 2 of 2: phosphoribosylamine--glycine ligase (EC 6.3.4.13). Genes: purD (C8D77_102422, A0A8E2WH28)
  5-phospho-beta-D-ribosylamine + glycine + ATP = N(1)-(5-phospho-beta-D-ribosyl)glycinamide + ADP + phosphate + H(+) [RHEA:17453]

Sub-pathway: N(2)-formyl-N(1)-(5-phospho-D-ribosyl)glycinamide from N(1)-(5-phospho-D-ribosyl)glycinamide (10-formyl THF route)
Step 1 of 1: phosphoribosylglycinamide formyltransferase 1 (EC 2.1.2.2). Genes: purN (AU467_17655, A0A101KU32), purN (C8D77_102820, A0A8E2WEZ1)
  N(1)-(5-phospho-beta-D-ribosyl)glycinamide + (6R)-10-formyltetrahydrofolate = N(2)-formyl-N(1)-(5-phospho-beta-D-ribosyl)glycinamide + (6S)-5,6,7,8-tetrahydrofolate + H(+) [RHEA:15053]

Sub-pathway: 5-amino-1-(5-phospho-D-ribosyl)imidazole from N(2)-formyl-N(1)-(5-phospho-D-ribosyl)glycinamide
Step 1 of 2: phosphoribosylformylglycinamidine synthase (EC 6.3.5.3). Genes: purS (AU467_12850, A0A101KW80), purL (AU467_12885, A0A124GGX2), purS (C8D77_109141, A0A8E2W8Y6), purL (C8D77_109132, A0A8E2WBD1)
  N(2)-formyl-N(1)-(5-phospho-beta-D-ribosyl)glycinamide + L-glutamine + ATP + H2O = 2-formamido-N(1)-(5-O-phospho-beta-D-ribosyl)acetamidine + L-glutamate + ADP + phosphate + H(+) [RHEA:17129]
Step 1 of 2: phosphoribosylformylglycinamidine synthase (EC 6.3.5.3); glutaminase (EC 3.5.1.2). Genes: purQ (AU467_12860, A0A124GGX1), purQ (C8D77_109139, A0A8E2WC14)
  N(2)-formyl-N(1)-(5-phospho-beta-D-ribosyl)glycinamide + L-glutamine + ATP + H2O = 2-formamido-N(1)-(5-O-phospho-beta-D-ribosyl)acetamidine + L-glutamate + ADP + phosphate + H(+) [RHEA:17129]
  L-glutamine + H2O = L-glutamate + NH4(+) [RHEA:15889]
Step 2 of 2: phosphoribosylformylglycinamidine cyclo-ligase (EC 6.3.3.1). Genes: purM (C8D77_102821, A0A8E2WEZ6)
  2-formamido-N(1)-(5-O-phospho-beta-D-ribosyl)acetamidine + ATP = 5-amino-1-(5-phospho-beta-D-ribosyl)imidazole + ADP + phosphate + H(+) [RHEA:23032]

Sub-pathway: 5-amino-1-(5-phospho-D-ribosyl)imidazole-4-carboxylate from 5-amino-1-(5-phospho-D-ribosyl)imidazole (N5-CAIR route)
Step 1 of 2: 5-(carboxyamino)imidazole ribonucleotide synthase (EC 6.3.4.18). Genes: purK (AU467_09780, A0A101KM85), purK (C8D77_103568, A0A8E2WE16)
  5-amino-1-(5-phospho-beta-D-ribosyl)imidazole + hydrogencarbonate + ATP = 5-carboxyamino-1-(5-phospho-D-ribosyl)imidazole + ADP + phosphate + 2 H(+) [RHEA:19317]
Step 2 of 2: 5-(carboxyamino)imidazole ribonucleotide mutase (EC 5.4.99.18). Genes: purE (AU467_09775, A0A101KLW7), purE (C8D77_103569, A0A8E2WD99)
  5-carboxyamino-1-(5-phospho-D-ribosyl)imidazole + H(+) = 5-amino-1-(5-phospho-D-ribosyl)imidazole-4-carboxylate [RHEA:13193]

Sub-pathway: 5-amino-1-(5-phospho-D-ribosyl)imidazole-4-carboxamide from 5-amino-1-(5-phospho-D-ribosyl)imidazole-4-carboxylate
Step 1 of 2: phosphoribosylaminoimidazolesuccinocarboxamide synthase (EC 6.3.2.6). Genes: purC (AU467_12845, A0A101KW65), purC (C8D77_1011016, A0A8E2WHB2), purC (C8D77_109142, A0A8E3B351)
  5-amino-1-(5-phospho-D-ribosyl)imidazole-4-carboxylate + L-aspartate + ATP = (2S)-2-[5-amino-1-(5-phospho-beta-D-ribosyl)imidazole-4-carboxamido]succinate + ADP + phosphate + 2 H(+) [RHEA:22628]
Step 2 of 2: adenylosuccinate lyase (EC 4.3.2.2). Genes: AU467_32020 (A0A101KND9), C8D77_109147 (A0A8E2WBE2)
  N(6)-(1,2-dicarboxyethyl)-AMP = fumarate + AMP [RHEA:16853]
  (2S)-2-[5-amino-1-(5-phospho-beta-D-ribosyl)imidazole-4-carboxamido]succinate = 5-amino-1-(5-phospho-beta-D-ribosyl)imidazole-4-carboxamide + fumarate [RHEA:23920]

Sub-pathway: formate from 10-formyl-5,6,7,8-tetrahydrofolate
Step 1 of 1: formyltetrahydrofolate deformylase (EC 3.5.1.10). Genes: purU (AU467_33530, A0A124GFE9), purU (AU467_31835, A0A124GFL9), purU (C8D77_11616, A0A8E2W900), purU (C8D77_101438, A0A8E3B7E6), purU (C8D77_1011687, A0A8E3B814)
  (6R)-10-formyltetrahydrofolate + H2O = (6S)-5,6,7,8-tetrahydrofolate + formate + H(+) [RHEA:19833]

Pathway: IMP biosynthesis via de novo pathway (purine metabolism) in Mesorhizobium loti.
